A KEGG organism pathway
Organism: Salinimonas marina (Prokaryotes > Bacteria > other Gammaproteobacteria > Salinimonas)
The steps and any description are KEGG's general ones. This genome's genes are matched to them by orthology.
Only part of this genome's gene assignments is listed here.

## Reaction sequence 1 (genes listed for only part of it)
(1) GTP => 2,5-Diamino-6-(5-phospho-D-ribosylamino)pyrimidin-4(3H)-one. GTP + 4 H2O <=> Formate + 2,5-Diamino-6-(5-phospho-D-ribosylamino)pyrimidin-4(3H)-one + 2 Orthophosphate (R00425, EC 3.5.4.25). Catalysed by GTP cyclohydrolase II: ribA (IT774_00455); 3,4-dihydroxy 2-butanone 4-phosphate synthase / GTP cyclohydrolase II: ribB (IT774_05310).
(2) 2,5-Diamino-6-(5-phospho-D-ribosylamino)pyrimidin-4(3H)-one => 5-Amino-6-(5'-phosphoribosylamino)uracil. 2,5-Diamino-6-(5-phospho-D-ribosylamino)pyrimidin-4(3H)-one + H2O <=> 5-Amino-6-(5'-phosphoribosylamino)uracil + Ammonia (R03459, EC 3.5.4.26). Catalysed by diaminohydroxyphosphoribosylaminopyrimidine deaminase / 5-amino-6-(5-phosphoribosylamino)uracil reductase: ribD (IT774_05300).
(3) 5-Amino-6-(5'-phosphoribosylamino)uracil => 5-Amino-6-(5'-phospho-D-ribitylamino)uracil. 5-Amino-6-(5'-phospho-D-ribitylamino)uracil + NADP+ <=> 5-Amino-6-(5'-phosphoribosylamino)uracil + NADPH + H+ (R03458, EC 1.1.1.193). Catalysed by diaminohydroxyphosphoribosylaminopyrimidine deaminase / 5-amino-6-(5-phosphoribosylamino)uracil reductase: ribD.
(4) 5-Amino-6-(5'-phospho-D-ribitylamino)uracil => 5-Amino-6-(1-D-ribitylamino)uracil. 5-Amino-6-(5'-phospho-D-ribitylamino)uracil + H2O <=> 5-Amino-6-(1-D-ribitylamino)uracil + Orthophosphate (R07280, EC 3.1.3.104). Catalysed by FMN hydrolase / 5-amino-6-(5-phospho-D-ribitylamino)uracil phosphatase: IT774_00515.
(5) New starting compound: D-Ribulose 5-phosphate => L-3,4-Dihydroxybutan-2-one 4-phosphate. D-Ribulose 5-phosphate <=> L-3,4-Dihydroxybutan-2-one 4-phosphate + Formate (R07281, EC 4.1.99.12). Catalysed by 3,4-dihydroxy 2-butanone 4-phosphate synthase / GTP cyclohydrolase II: ribB.
(6) 5-Amino-6-(1-D-ribitylamino)uracil + L-3,4-Dihydroxybutan-2-one 4-phosphate => 6,7-Dimethyl-8-(D-ribityl)lumazine. Reaction R04457.
(7) 6,7-Dimethyl-8-(D-ribityl)lumazine => Riboflavin. 2 6,7-Dimethyl-8-(D-ribityl)lumazine <=> Riboflavin + 5-Amino-6-(1-D-ribitylamino)uracil (R00066, EC 2.5.1.9). Catalysed by riboflavin synthase: IT774_05305.
(8) Riboflavin => FMN. ATP + Riboflavin <=> ADP + FMN (R00549, EC 2.7.1.26). Catalysed by riboflavin kinase / FMN adenylyltransferase: ribF (IT774_04790).
(9) FMN => FAD. ATP + FMN <=> Diphosphate + FAD (R00161, EC 2.7.7.2). Catalysed by riboflavin kinase / FMN adenylyltransferase: ribF.

## Further reactions
  FMN => Riboflavin. FMN + H2O <=> Riboflavin + Orthophosphate (R00548, EC 3.1.3.102). Catalysed by FMN hydrolase / 5-amino-6-(5-phospho-D-ribitylamino)uracil phosphatase: IT774_00515.
  Riboflavin => Reduced riboflavin. Reduced riboflavin + NADP+ <=> Riboflavin + NADPH + H+ (R05707, EC 1.5.1.41). Catalysed by NAD(P)H-flavin reductase: fre (IT774_01665).
  FMN => Reduced FMN. Reduced FMN + NAD+ <=> FMN + NADH + H+ (R05705, EC 1.5.1.41). Catalysed by NAD(P)H-flavin reductase: fre.
  Dimethylallyl phosphate + Reduced FMN => Prenylated FMNH2. Dimethylallyl phosphate + Reduced FMN <=> Prenylated FMNH2 + Orthophosphate (R11225, EC 2.5.1.129). Catalysed by flavin prenyltransferase: IT774_00560.
  Riboflavin => Reduced riboflavin. Reduced riboflavin + NAD+ <=> Riboflavin + NADH + H+ (R09750, EC 1.5.1.41). Catalysed by NAD(P)H-flavin reductase: fre.
  Dimethylallyl diphosphate => Dimethylallyl phosphate. Dimethylallyl diphosphate + H2O <=> Dimethylallyl phosphate + Orthophosphate (R12896, EC 3.6.1.-). Catalysed by ADP-ribose diphosphatase: nudF (IT774_14455).

Name of this pathway: Riboflavin metabolism - Salinimonas marina
KEGG pathway smaa00740
Class: Metabolism > Metabolism of cofactors and vitamins
